Organism: Spirodela polyrhiza
Source: MapMan bin assignment (PLAZA 5.0)

Genes assigned to this bin (1):
- Spipo6G0001100

MapMan bin: External stimuli response > multi-stress > regulatory protein (TSPO)
Identifier: 26.12.1
Parent bin: External stimuli response > multi-stress
